A KEGG organism pathway
Organism: Humibacter sp. BT305 (Prokaryotes > Bacteria > Actinomycetota > Humibacter)
Genes are placed on KEGG's reference pathway by orthology. The organism may not use every step.

[Genes]
* secD (DVJ78_11385): protein translocase subunit SecD [K03072]
* DVJ78_11390: protein translocase subunit SecF [K03074]
* DVJ78_06610: preprotein translocase subunit SecE [K03073]
* DVJ78_11790: preprotein translocase subunit SecG [K03075]
* DVJ78_16105: preprotein translocase subunit SecY [K03076]
* yajC (DVJ78_11380): preprotein translocase subunit YajC [K03210]
* yidC (DVJ78_08955): membrane protein insertase YidC [K03217]
* DVJ78_02530: membrane protein insertase YidC [K03217]
* DVJ78_08380: preprotein translocase subunit SecA [K03070; EC 7.4.2.8]
* DVJ78_14895: signal recognition particle-docking protein FtsY [K03110]
* DVJ78_14875: signal recognition particle protein [K03106; EC 3.6.5.4]
* tatA (DVJ78_12045): twin-arginine translocase TatA/TatE family subunit [K03116]
* tatA (DVJ78_12350): twin-arginine translocase TatA/TatE family subunit [K03116]
* DVJ78_09890: Sec-independent protein translocase TatB [K03117]
* DVJ78_12340: Sec-independent protein translocase TatB [K03117]
* tatC (DVJ78_12050): twin-arginine translocase subunit TatC [K03118]
* tatC (DVJ78_12345): twin-arginine translocase subunit TatC [K03118]

Name of this pathway: Bacterial secretion system - Humibacter sp. BT305
KEGG pathway hum03070
Class: Environmental Information Processing > Membrane transport
